Organism: Orbus hercynius. Proteins placed by automatic annotation (unreviewed entries).

Sub-pathway: KDO(2)-lipid A from CMP-3-deoxy-D-manno-octulosonate and lipid IV(A)
Step 3 of 4: Kdo2-lipid IVA acyltransferase (EC 2.3.1.241). Genes: lpxL (DES39_1835, A0A495RB33)
  an alpha-Kdo-(2->4)-alpha-Kdo-(2->6)-lipid IVA + a fatty acyl-[ACP] = an alpha-Kdo-(2->4)-alpha-Kdo-(2->6)-(acyl)-lipid IVA + holo-[ACP] [RHEA:69396]

Not placed at a step:
Other members. Genes: acpP (DES39_0016, A0A495RJ47)

Pathway: KDO(2)-lipid A biosynthesis (glycolipid biosynthesis) in Orbus hercynius.
